Pentose and glucuronate interconversions in Sulfurovum sp. (strain NBC37-1)
Subsystem of Path2Models BMID000000140827, a genome-scale metabolic model of Sulfurovum sp. (strain NBC37-1). It holds 3 reactions and 5 genes.
The model assigns no subsystems; reactions are grouped by the KEGG pathway of their KEGG reaction, so a group may be only a fragment of its pathway. Arrows are two-way because the pipeline did not curate directions.

1. D-Ribulose-5-phosphate 3-epimerase (MNXR4653_i), EC 5.1.3.1
   D-xylulose 5-phosphate(2-) <-> D-ribulose 5-phosphate(2-)  (intracellular)
   Genes: SUN_2156 or MetaCyc_GH25_2189_MONOMER

2. UTP:alpha-D-glucose-1-phosphate uridylyltransferase (MNXR37123_i), EC 2.7.7.9
   H(+) + diphosphate(3-) + UDP-D-glucose(2-) <-> H(+) + UTP (3-) + alpha-D-glucose 1-phosphate(2-)  (intracellular)
   Genes: SUN_1936 or MetaCyc_GH25_1968_MONOMER

3. UDP-glucose:NAD+ 6-oxidoreductase (MNXR24865_i), EC 1.1.1.22
   H2O + UDP-D-glucose(2-) + 2 NAD(+) <-> 3 H(+) + 2 NADH(2-) + UDP-alpha-D-glucuronate(3-)  (intracellular)
   Genes: MetaCyc_GH25_1577_MONOMER